A KEGG organism pathway
Organism: Metallumcola ferriviriculae (Prokaryotes > Bacteria > Clostridia > Metallumcola)
The steps and any description are KEGG's general ones. This genome's genes are matched to them by orthology.
Only part of this genome's gene assignments is listed here.

Interactions and regulation (reference wiring, genes placed by orthology):
  MFMK1_003454 [cheD] activates MFMK1_003448 [mcp].

Genes:
  fliG (MFMK1_003481): flagellar motor switch protein FliG [K02410]
  fliM (MFMK1_003450): flagellar motor switch protein FliM [K02416]
  MFMK1_003470: FliM/FliN family flagellar motor C-terminal domain-containing protein [K02417]
  MFMK1_003448: methyl-accepting chemotaxis protein [K03406]
  MFMK1_003454: chemotaxis protein CheD [K03411; EC 3.5.1.44]

This pathway is Bacterial chemotaxis - Metallumcola ferriviriculae.
KEGG pathway dbc02030
Class: Cellular Processes > Cell motility

Chemotaxis is the process by which cells sense chemical gradients in their environment and then move towards more favorable conditions. In chemotaxis, events at the receptors control autophosphorylation of the CheA histidine kinase, and the phosphohistidine is the substrate for the response regulator CheY, which catalyzes the transfer of the phosphoryl group to a conserved aspartate. The resulting CheY-P can interact with the switch mechanism in the motor. This interaction causes a change in behavior, such as in direction or speed of rotation of flagella.
